Cysteine biosynthesis in Thiohalocapsa PB-PSB1

Genome GCA_016745215.1 (Gammaproteobacteria); 4 of 8 orthologous groups present.

- MET3, Sulfate adenylyltransferase small subunit (COG2046; EC 2.7.7.4): N838_30775 (QQO57088.1, 395 aa)
- CysC, Adenylylsulfate kinase (COG0529; EC 2.7.1.25): N838_20280 (QQO55339.1, 222 aa)
- CysE, Serine acetyltransferase (COG1045; EC 2.3.1.30): N838_24185 (QQO55983.1, 270 aa)
- CysK, Cysteine synthase (COG0031; EC 2.5.1.47): N838_30820 (QQO57096.1, 296 aa)
Not found in this genome: CysN (COG2895), CysH (COG0175), CysJ (COG0369), CysI (COG0155)
